Cell cycle organisation > organellar DNA replication > single-stranded DNA (ssDNA) maintenance
Davidia involucrata, MapMan bin assignment (PLAZA 5.0)

Identifier: 13.5.5
Parent bin: Cell cycle organisation > organellar DNA replication
Child terms with annotated genes: Cell cycle organisation > organellar DNA replication > single-stranded DNA (ssDNA) maintenance > ssDNA-binding protein (SSB) (4); Cell cycle organisation > organellar DNA replication > single-stranded DNA (ssDNA) maintenance > ssDNA-binding protein (OSB) (4)

Cell cycle organisation > organellar DNA replication > single-stranded DNA (ssDNA) maintenance > ssDNA-binding protein (SSB) (4):
- Dinv36892
- Dinv30851
- Dinv05263
- Dinv38598

Cell cycle organisation > organellar DNA replication > single-stranded DNA (ssDNA) maintenance > ssDNA-binding protein (OSB) (4):
- Dinv14076
- Dinv25487
- Dinv34566
- Dinv39344
